A KEGG organism pathway
Organism: Rothia mucilaginosa (Prokaryotes > Bacteria > Actinomycetota > Rothia)
The steps and any description are KEGG's general ones. This genome's genes are matched to them by orthology.

[Reactions]
* Succinate semialdehyde => Succinate. Succinate semialdehyde + NAD+ + H2O <=> Succinate + NADH + H+ (R00713, EC 1.2.1.16). Catalysed by succinate-semialdehyde dehydrogenase / glutarate-semialdehyde dehydrogenase: RMDY18_00860.
* Succinate semialdehyde => Succinate. Succinate semialdehyde + NADP+ + H2O <=> Succinate + NADPH + H+ (R00714, EC 1.2.1.16, 1.2.1.79). Catalysed by succinate-semialdehyde dehydrogenase / glutarate-semialdehyde dehydrogenase: RMDY18_00860.
* Propan-2-ol <=> Acetone. Propan-2-ol + NAD+ <=> Acetone + NADH + H+ (R10703, EC 1.1.1.-). Catalysed by alcohol dehydrogenase: RMDY18_19350.
* Succinate <=> Fumarate. Quinone + Succinate <=> Hydroquinone + Fumarate (R02164, EC 1.3.5.1). Catalysed by succinate dehydrogenase flavoprotein subunit: RMDY18_16430; succinate dehydrogenase iron-sulfur subunit: RMDY18_16420; succinate dehydrogenase cytochrome b subunit: RMDY18_16460; succinate dehydrogenase membrane anchor subunit: RMDY18_16450.
* Pyruvate => (S)-2-Acetolactate. (S)-2-Acetolactate + CO2 <=> 2 Pyruvate (R00226, EC 2.2.1.6). Catalysed by acetolactate synthase I/II/III large subunit: RMDY18_07490; acetolactate synthase I/III small subunit: RMDY18_07510.
* (S)-2-Acetolactate => (R)-Acetoin. (S)-2-Acetolactate <=> (R)-Acetoin + CO2 (R02948, EC 4.1.1.5). Catalysed by acetolactate decarboxylase: RMDY18_07200.
* (R)-Acetoin <=> (R,R)-Butane-2,3-diol. (R,R)-Butane-2,3-diol + NAD+ <=> (R)-Acetoin + NADH + H+ (R02946, EC 1.1.1.4). Catalysed by (R,R)-butanediol dehydrogenase / meso-butanediol dehydrogenase / diacetyl reductase: RMDY18_10670.
* Diacetyl => (R)-Acetoin. (R)-Acetoin + NAD+ <=> Diacetyl + NADH + H+ (R02855, EC 1.1.1.303). Catalysed by (R,R)-butanediol dehydrogenase / meso-butanediol dehydrogenase / diacetyl reductase: RMDY18_10670.
* meso-2,3-Butanediol <=> (S)-Acetoin. meso-2,3-Butanediol + NAD+ <=> (S)-Acetoin + NADH + H+ (R10504, EC 1.1.1.-). Catalysed by (R,R)-butanediol dehydrogenase / meso-butanediol dehydrogenase / diacetyl reductase: RMDY18_10670.

[Compounds on the reference map, across all species]
Pyruvate; Acetyl-CoA; L-Glutamate; 2-Oxoglutarate; Succinate; Succinyl-CoA; Fumarate; Methanol; Butanoyl-CoA; Acetoacetate; Acetone; Succinate semialdehyde; Butanoic acid; Acetoacetyl-CoA; 4-Aminobutanoate; (S)-3-Hydroxy-3-methylglutaryl-CoA; (R)-Malate; Diacetyl; (R)-Acetoin; Crotonoyl-CoA; 4-Hydroxybutanoic acid; (R)-3-Hydroxybutanoate; (S)-3-Hydroxybutanoyl-CoA; Maleic acid; Butanal; (S)-Acetoin; Propan-2-ol; Vinylacetyl-CoA; Glutaconyl-1-CoA; Butanoylphosphate; 2-Hydroxyglutarate; (R,R)-Butane-2,3-diol; (S,S)-Butane-2,3-diol; 2-Hydroxyglutaryl-CoA; (R)-3-Hydroxybutanoyl-CoA; (R)-3-((R)-3-Hydroxybutanoyloxy)butanoate; (S)-2-Acetolactate; 1-Butanol; Poly-beta-hydroxybutyrate; 3-Butynoate; 3-Butyn-1-al; 3-Butyn-1-ol; 4-Hydroxybutyryl-CoA; Methyl acetate; meso-2,3-Butanediol; Propane; Butane

This pathway is Butanoate metabolism - Rothia mucilaginosa.
KEGG pathway rmu00650
Class: Metabolism > Carbohydrate metabolism

[Related pathways]
* Glycolysis / Gluconeogenesis; Citrate cycle (TCA cycle); Alanine, aspartate and glutamate metabolism; Arginine and proline metabolism; Pyruvate metabolism; Vitamin B6 metabolism
